Menaquinone biosynthesis in Lysobacter capsici AZ78

Class: Quinol/quinone metabolism. Proteins placed by automatic annotation (unreviewed entries).

Sub-pathway: menaquinol from 1,4-dihydroxy-2-naphthoate
Step 2 of 2: demethylmenaquinone methyltransferase (EC 2.1.1.163); 2-methoxy-6-polyprenyl-1,4-benzoquinol methylase (EC 2.1.1.201). Genes: ubiE (AZ78_3850, A0A108UBZ9)
  a 2-demethylmenaquinol + S-adenosyl-L-methionine = a menaquinol + S-adenosyl-L-homocysteine + H(+) [RHEA:42640]
  a 2-methoxy-6-(all-trans-polyprenyl)benzene-1,4-diol + S-adenosyl-L-methionine = a 5-methoxy-2-methyl-3-(all-trans-polyprenyl)benzene-1,4-diol + S-adenosyl-L-homocysteine + H(+) [RHEA:28286]
